Glycolysis in Pseudooceanicola algae

Class: Carbohydrate degradation. Proteins placed by automatic annotation (unreviewed entries).

Sub-pathway: D-glyceraldehyde 3-phosphate and glycerone phosphate from D-glucose
Step 2 of 4: glucose-6-phosphate isomerase (EC 5.3.1.9). Genes: pgi (PSAL_010170, A0A418SEJ5)
  alpha-D-glucose 6-phosphate = beta-D-fructose 6-phosphate [RHEA:11816]

Sub-pathway: D-glyceraldehyde 3-phosphate from glycerone phosphate
Step 1 of 1: triose-phosphate isomerase (EC 5.3.1.1). Genes: tpiA (PSAL_005560, A0A418SEY0)
  D-glyceraldehyde 3-phosphate = dihydroxyacetone phosphate [RHEA:18585]

Sub-pathway: pyruvate from D-glyceraldehyde 3-phosphate
Step 2 of 5: phosphoglycerate kinase (EC 2.7.2.3). Genes: pgk (PSAL_011390, A0A418SBX7)
  (2R)-3-phosphoglycerate + ATP = (2R)-3-phospho-glyceroyl phosphate + ADP [RHEA:14801]
Step 3 of 5: phosphoglycerate mutase (2,3-diphosphoglycerate-dependent) (EC 5.4.2.11); phosphoglycerate mutase (2,3-diphosphoglycerate-independent) (EC 5.4.2.12). Genes: gpmI (PSAL_023400, A0A418SID7)
  (2R)-2-phosphoglycerate = (2R)-3-phosphoglycerate [RHEA:15901]
Step 4 of 5: phosphopyruvate hydratase (EC 4.2.1.11). Genes: eno (PSAL_010150, A0A418SEX2)
  (2R)-2-phosphoglycerate = phosphoenolpyruvate + H2O [RHEA:10164]
Step 5 of 5: pyruvate kinase (EC 2.7.1.40). Genes: ttuE (PSAL_024010, A0A418SIL5)
  pyruvate + ATP = phosphoenolpyruvate + ADP + H(+) [RHEA:18157]

Not placed at a step:
Other members. Genes: fda (PSAL_011400, A0A418SBY4)
